Organism: Lonicera japonica
Source: MapMan bin assignment (PLAZA 5.0)

Genes assigned to this bin (2):
- Lj8A291T58
- Lj2A350T59

MapMan bin: Photosynthesis > photorespiration > glycine decarboxylase complex > lipoamide-containing component H-protein
Identifier: 1.3.4.4
Parent bin: Photosynthesis > photorespiration > glycine decarboxylase complex
